Organism: Sorghum bicolor
Source: MapMan bin assignment (PLAZA 5.0)

Genes assigned to this bin (1):
- LOC8076091 (DExH-box ATP-dependent RNA helicase DExH11)

MapMan bin: RNA processing > RNA surveillance > exosome complex > associated co-factor activities > SUPERKILLER (SKI) regulation complex > RNA helicase component SKI2
Identifier: 16.4.1.2.6.1
Parent bin: RNA processing > RNA surveillance > exosome complex > associated co-factor activities > SUPERKILLER (SKI) regulation complex
